Organism: Mycobacterium europaeum. Proteins placed by automatic annotation (unreviewed entries).

Sub-pathway: D-ribose 5-phosphate from D-ribulose 5-phosphate (non-oxidative stage)
Step 1 of 1: ribose-5-phosphate isomerase (EC 5.3.1.6). Genes: rpiB (BN000_02546, A0A0U1DDZ6)
  aldehydo-D-ribose 5-phosphate = D-ribulose 5-phosphate [RHEA:14657]

Sub-pathway: D-glyceraldehyde 3-phosphate and beta-D-fructose 6-phosphate from D-ribose 5-phosphate and D-xylulose 5-phosphate (non-oxidative stage)
Step 2 of 3: transaldolase (EC 2.2.1.2). Genes: tal (BN000_05675, A0A0U1DV91)
  D-sedoheptulose 7-phosphate + D-glyceraldehyde 3-phosphate = D-erythrose 4-phosphate + beta-D-fructose 6-phosphate [RHEA:17053]

Sub-pathway: D-ribulose 5-phosphate from D-glucose 6-phosphate (oxidative stage)
Step 1 of 3: glucose-6-phosphate dehydrogenase (NADP(+)) (EC 1.1.1.49); glucose-6-phosphate dehydrogenase [NAD(P)(+)] (EC 1.1.1.363). Genes: zwf (BN000_02965, A0A0U1DF78), zwf_1 (BN000_03547, A0A0U1DHS3), zwf_2 (BN000_05674, A0A0U1DTW8)
  D-glucose 6-phosphate + NADP(+) = 6-phospho-D-glucono-1,5-lactone + NADPH + H(+) [RHEA:15841]
Step 2 of 3: 6-phosphogluconolactonase (EC 3.1.1.31). Genes: pgl (BN000_05672, A0A0U1DTK3)
  6-phospho-D-glucono-1,5-lactone + H2O = 6-phospho-D-gluconate + H(+) [RHEA:12556]
Step 3 of 3: phosphogluconate dehydrogenase (NADP(+)-dependent, decarboxylating) (EC 1.1.1.44). Genes: BN000_03401 (A0A0U1DGN7)
  6-phospho-D-gluconate + NADP(+) = D-ribulose 5-phosphate + CO2 + NADPH [RHEA:10116]

Pathway: pentose phosphate pathway (carbohydrate degradation) in Mycobacterium europaeum.
